# Biotin metabolism - Yersinia intermedia
KEGG pathway yin00780
Organism: Yersinia intermedia (Prokaryotes > Bacteria > Enterobacteria > Yersinia)
Projected from a reference pathway through KEGG orthologs, so not all of it need apply to this organism.
Class: Metabolism > Metabolism of cofactors and vitamins

Biotin (vitamin H or vitamin B7) is the essential cofactor of biotin-dependent carboxylases, such as pyruvate carboxylase and acetyl-CoA carboxylase. Mammals cannot synthesize biotin, while in bacteria, fungi, and plants it is synthesized from pimelate thioester through different pathways. In E. coli and many organisms, pimelate thioester is derived from malonyl-ACP. The pathway starts with the methylation to malonyl-ACP methyl ester, followed by the fatty acid chain elongation cycle to form pimeloyl-ACP methyl ester, which is then demethylated to form pimeloyl-ACP. Pimeloyl-ACP is converted to biotin through the final four steps in the biotin bicyclic ring assembly, which are conserved among biotin-producing organisms. In B. subtilis, biotin is derived from pimeloyl-ACP formed by oxidative cleavage of long-chain acyl-ACPs. Some bacteria synthesize biotin from pimeloyl-CoA derived from pimelate. Biotin is covalently attached to biotin-dependent carboxylase by biotin protein ligase, also known as holocarboxylase synthase in mammals, to form an active holocarboxylase. After degradation of the biotinylated carboxylase into biocytin, it is further degraded by biotinidase to release free biotin, which is recycled in holocarboxylase synthesis. Biotin is catabolized by beta-oxidation of the valeric acid side chain or oxidation of sulfur in the heterocyclic ring.

Biotin biosynthesis, pimeloyl-ACP/CoA => biotin (module M00123, complete in this genome):
Step 1: Pimeloyl-[acyl-carrier protein] => 8-Amino-7-oxononanoate. Pimeloyl-[acyl-carrier protein] + L-Alanine <=> 8-Amino-7-oxononanoate + Acyl-carrier protein + CO2 (R10124, EC 2.3.1.47). Catalysed by 8-amino-7-oxononanoate synthase: bioF (CH53_3185).
Step 2: New starting compound: Pimeloyl-CoA => 8-Amino-7-oxononanoate. Pimeloyl-CoA + L-Alanine <=> 8-Amino-7-oxononanoate + CoA + CO2 (R03210, EC 2.3.1.47). Catalysed by 8-amino-7-oxononanoate synthase: bioF.
Step 3: 8-Amino-7-oxononanoate => 7,8-Diaminononanoate. S-Adenosyl-L-methionine + 8-Amino-7-oxononanoate <=> S-Adenosyl-4-methylthio-2-oxobutanoate + 7,8-Diaminononanoate (R03231, EC 2.6.1.62). Catalysed by adenosylmethionine---8-amino-7-oxononanoate aminotransferase: bioA (CH53_3183).
Step 4: 7,8-Diaminononanoate => Dethiobiotin. ATP + 7,8-Diaminononanoate + CO2 <=> ADP + Orthophosphate + Dethiobiotin (R03182, EC 6.3.3.3). Catalysed by dethiobiotin synthetase: bioD (CH53_3187), bioD (CH53_3968).
Step 5: Dethiobiotin => Biotin. Dethiobiotin + Sulfur donor + 2 S-Adenosyl-L-methionine + 2 e- + 2 H+ <=> Biotin + 2 L-Methionine + 2 5'-Deoxyadenosine (R01078, EC 2.8.1.6). Catalysed by biotin synthase: bioB (CH53_3184).

Pimeloyl-ACP biosynthesis, BioC-BioH pathway, malonyl-ACP => pimeloyl-ACP (module M00572, partly present):
Step 1: Malonyl-[acyl-carrier protein] => Malonyl-[acp] methyl ester. S-Adenosyl-L-methionine + Malonyl-[acyl-carrier protein] <=> S-Adenosyl-L-homocysteine + Malonyl-[acp] methyl ester (R09543, EC 2.1.1.197). Catalysed by malonyl-CoA O-methyltransferase: bioC (CH53_3186).
Step 2: Malonyl-[acp] methyl ester => 3-Ketoglutaryl-[acp] methyl ester. Malonyl-[acp] methyl ester + Malonyl-[acyl-carrier protein] <=> 3-Ketoglutaryl-[acp] methyl ester + CO2 + Acyl-carrier protein (R10115, EC 2.3.1.179, 2.3.1.41). Catalysed by 3-oxoacyl-[acyl-carrier-protein] synthase I: CH53_774, fabB (CH53_428); 3-oxoacyl-[acyl-carrier-protein] synthase II: CH53_771, fabF (CH53_4), CH53_887, fabF (CH53_120).
Step 3: 3-Ketoglutaryl-[acp] methyl ester => 3-Hydroxyglutaryl-[acp] methyl ester. 3-Ketoglutaryl-[acp] methyl ester + NADPH + H+ <=> 3-Hydroxyglutaryl-[acp] methyl ester + NADP+ (R10116, EC 1.1.1.100). Catalysed by 3-oxoacyl-[acyl-carrier protein] reductase: CH53_772, fabG (CH53_6), CH53_884, CH53_4017.
Step 4: 3-Hydroxyglutaryl-[acp] methyl ester => Enoylglutaryl-[acp] methyl ester. 3-Hydroxyglutaryl-[acp] methyl ester <=> Enoylglutaryl-[acp] methyl ester + H2O (R10117, EC 4.2.1.59). Catalysed by 3-hydroxyacyl-[acyl-carrier-protein] dehydratase: fabZ (CH53_2731).
Step 5: Enoylglutaryl-[acp] methyl ester => Glutaryl-[acp] methyl ester. Reaction R10118. No gene is listed for this step.
Step 6: Glutaryl-[acp] methyl ester => 3-Ketopimeloyl-[acp] methyl ester. Glutaryl-[acp] methyl ester + Malonyl-[acyl-carrier protein] <=> 3-Ketopimeloyl-[acp] methyl ester + CO2 + Acyl-carrier protein (R10119, EC 2.3.1.179, 2.3.1.41). Catalysed by 3-oxoacyl-[acyl-carrier-protein] synthase I: CH53_774, fabB; 3-oxoacyl-[acyl-carrier-protein] synthase II: CH53_771, fabF, CH53_887.
Step 7: 3-Ketopimeloyl-[acp] methyl ester => 3-Hydroxypimeloyl-[acp] methyl ester. 3-Ketopimeloyl-[acp] methyl ester + NADPH + H+ <=> 3-Hydroxypimeloyl-[acp] methyl ester + NADP+ (R10120, EC 1.1.1.100). Catalysed by 3-oxoacyl-[acyl-carrier protein] reductase: CH53_772, fabG, CH53_884, CH53_4017.
Step 8: 3-Hydroxypimeloyl-[acp] methyl ester => Enoylpimeloyl-[acp] methyl ester. 3-Hydroxypimeloyl-[acp] methyl ester <=> Enoylpimeloyl-[acp] methyl ester + H2O (R10121, EC 4.2.1.59). Catalysed by 3-hydroxyacyl-[acyl-carrier-protein] dehydratase: fabZ.
Step 9: Enoylpimeloyl-[acp] methyl ester => Pimeloyl-[acyl-carrier protein] methyl ester. Reaction R10122. No gene is listed for this step.
Step 10: Pimeloyl-[acyl-carrier protein] methyl ester => Pimeloyl-[acyl-carrier protein]. Pimeloyl-[acyl-carrier protein] methyl ester + H2O <=> Pimeloyl-[acyl-carrier protein] + Methanol (R09725, EC 3.1.1.85). Catalysed by pimeloyl-[acyl-carrier protein] methyl ester esterase: bioH (CH53_1565).

Further reactions:
* 8-Amino-7-(carboxyamino)nonanoate => Dethiobiotin. 8-Amino-7-(carboxyamino)nonanoate + ATP <=> Dethiobiotin + ADP + Orthophosphate (R12934, EC 6.3.3.3). Catalysed by dethiobiotin synthetase: bioD.
* Biotin => Biotinyl-5'-AMP. ATP + Biotin <=> Diphosphate + Biotinyl-5'-AMP (R01074, EC 6.3.4.15). Catalysed by BirA family transcriptional regulator, biotin operon repressor / biotin---[acetyl-CoA-carboxylase] ligase: birA (CH53_2081).
* Biotinyl-5'-AMP => Holo-[carboxylase]. Biotinyl-5'-AMP + Apo-[carboxylase] <=> AMP + Holo-[carboxylase] (R05145, EC 6.3.4.15). Catalysed by BirA family transcriptional regulator, biotin operon repressor / biotin---[acetyl-CoA-carboxylase] ligase: birA.
* Biotin sulfoxide => Biotin. Biotin sulfoxide + NADPH + H+ <=> Biotin + NADP+ + H2O (R10127, EC 1.-.-.-). Catalysed by biotin/methionine sulfoxide reductase: CH53_2677.

Modules complete in this genome:
* Biotin biosynthesis, pimeloyl-ACP/CoA => biotin (M00123)
